# Nucleotide metabolism > purines > ribonucleotide (RN) anabolism

Organism: Schrenkiella parvula
Source: MapMan bin assignment (PLAZA 5.0)

Nucleotide metabolism > purines > ribonucleotide (RN) anabolism > phosphoribosyldiphosphate 5-amidotransferase (2):
- Sp7g32520
- Sp3g29810

Nucleotide metabolism > purines > ribonucleotide (RN) anabolism > adenylosuccinate synthase (1):
- Sp5g05000

Nucleotide metabolism > purines > ribonucleotide (RN) anabolism > glycinamide RN synthetase (GARS) (1):
- Sp1g08460

Nucleotide metabolism > purines > ribonucleotide (RN) anabolism > glycinamide RN transformylase (1):
- Sp1g27030

Nucleotide metabolism > purines > ribonucleotide (RN) anabolism > formylglycinamidine RN synthase (1):
Sp5g29440

Nucleotide metabolism > purines > ribonucleotide (RN) anabolism > aminoimidazole RN synthase (2):
Sp5g07410, Sp5g14230

Nucleotide metabolism > purines > ribonucleotide (RN) anabolism > aminoimidazole RN carboxylase (1):
Sp4g20070

Nucleotide metabolism > purines > ribonucleotide (RN) anabolism > N-succinyl 5-aminoimidazole-4-carboxamide RN synthase (1):
- Sp3g19060

Nucleotide metabolism > purines > ribonucleotide (RN) anabolism > adenylosuccinate lyase (1):
- Sp7g15590

Identifier: 6.1.1
Parent bin: Nucleotide metabolism > purines
Child terms with annotated genes: Nucleotide metabolism > purines > ribonucleotide (RN) anabolism > phosphoribosyldiphosphate 5-amidotransferase (2); Nucleotide metabolism > purines > ribonucleotide (RN) anabolism > adenylosuccinate synthase (1); Nucleotide metabolism > purines > ribonucleotide (RN) anabolism > glycinamide RN synthetase (GARS) (1); Nucleotide metabolism > purines > ribonucleotide (RN) anabolism > glycinamide RN transformylase (1); Nucleotide metabolism > purines > ribonucleotide (RN) anabolism > formylglycinamidine RN synthase (1); Nucleotide metabolism > purines > ribonucleotide (RN) anabolism > aminoimidazole RN synthase (2); Nucleotide metabolism > purines > ribonucleotide (RN) anabolism > aminoimidazole RN carboxylase (1); Nucleotide metabolism > purines > ribonucleotide (RN) anabolism > N-succinyl 5-aminoimidazole-4-carboxamide RN synthase (1); Nucleotide metabolism > purines > ribonucleotide (RN) anabolism > adenylosuccinate lyase (1)
